# Nitrotoluene degradation - Dictyoglomus turgidum
KEGG pathway dtu00633
Organism: Dictyoglomus turgidum (Prokaryotes > Bacteria > Dictyoglomota > Dictyoglomus)
Derived from the reference map by orthology, which does not show that the pathway is active here.
Only part of this genome's gene assignments is listed here.
Class: Metabolism > Xenobiotics biodegradation and metabolism

[Reactions]
* 2,4-Diamino-6-nitrotoluene <=> 2,4-Diamino-6-hydroxylaminotoluene (R08034, EC 1.2.7.1). Catalysed by pyruvate ferredoxin oxidoreductase alpha subunit: Dtur_0262; pyruvate ferredoxin oxidoreductase beta subunit: Dtur_0263; pyruvate ferredoxin oxidoreductase delta subunit: Dtur_0261; pyruvate ferredoxin oxidoreductase gamma subunit: Dtur_0260.
